Aspergillus niger ATCC 1015 v4 (Aspni7)

Carbohydrate-active enzymes of this genome, by CAZy family (JGI protein ids).
Taxonomy ID: 380704
Lineage: cellular organisms; Eukaryota; Opisthokonta; Fungi; Dikarya; Ascomycota; saccharomyceta; Pezizomycotina; leotiomyceta; Eurotiomycetes; Eurotiomycetidae; Eurotiales; Aspergillaceae; Aspergillus; Aspergillus subgen. Circumdati; Aspergillus niger
PMID: 21543515
Glycoside Hydrolases (GH) in 262 proteins; GlycosylTransferases (GT) in 125 proteins; Polysaccharide Lyases (PL) in 11 proteins; Carbohydrate Esterases (CE) in 21 proteins; Auxiliary Activitys (AA) in 64 proteins; Carbohydrate-Binding Modules (CBM) in 48 proteins

GH1
  1154180
  1126209
  1030027
GH2
  1158009
  1102867
  46827
  1150175
  1160135
  1083364
GH3
  1157877
  1173382
  1187703
  1181663
  1105418
  1158719
  37673
  1159216
  1180118
  1126962
  1147525
  1189264
  1158713
  1156695
  1099883
  1104174
  1106462
  1159464
  1123700
GH5
  1164595
  1180495
  1179270
  1125014
  1188538
  1217761
  1127838
  1142884
GH5+CBM1
  1108924
  1162736
GH6
  1160649
GH7
  1164625
GH7+CBM1
  1117716
GH10
  1176802
  1090635
GH11
  1143617
  1142818
  1101058
GH12
  1161570
  1142168
  1109949
  1186628
GH13
  1118002
  1114763
  1081535
  1094259
  1185323
  1099157
  1157659
  1163055
GH13+CBM20
  1147022
GH13+GH133
  1156564
GH13+GT5
  1180715
  1135361
  1118408
  1187342
  1120335
GH15
  1118363
GH15+CBM20
  1166799
GH16
  1182449
  1122497
  36856
  40692
  1178171
  1142635
  1080567
  206445
  1131906
  1166076
  1141960
GH17
  1166315
  1179759
  1189155
  1151422
  1146214
GH18
  127214
  1152903
  1088919
  1182017
  1099494
  1180887
  1154391
  1161341
  1129677
GH18+CBM18+GH18
  1152313
GH20
  1159353
  1170930
  1130315
GH26
  1086428
GH27
  1181768
  1095176
  1145000
GH27+CBMnc
  1099887
  1114396
GH28
  1180726
  1107081
  1126871
  1145813
  1143631
  1178550
  1171920
  1153352
  1118594
  1141671
  1178374
  1226482
  1183154
  1134428
  1160216
  1165009
  1186687
  1229200
  1084547
  1142822
  1149968
GH29
  1116419
GH30
  1159253
GH31
  1114782
  1117636
  40261
  1101452
  1146704
  1128856
  1180885
GH32
  1183203
  1095959
  1097766
  1130053
GH33
  1173330
GH35
  1211965
  1162768
  1130037
  1206174
  1131121
GH36
  1098926
  1167039
GH37
  1149855
GH38
  1165424
GH43
  1178295
  1145607
  1114612
  1164356
  1184560
  182100
  1144977
GH43+CBM35
  1160996
GH43+CBM91
  1087972
  1152682
GH43+CBMnc
  1129152
GH47
  55683
  1156809
  1118700
  1226708
  1177807
  1120443
GH51
  1148559
  38549
  1116622
  1107655
GH53
  1147681
GH54+CBM42
  1183516
GH55
  1122775
  1082604
GH55+CBM50+CBM50
  1107461
GH62
  1159267
GH63
  1104107
GH65
  1131689
GH67
  1161751
GH71
  1105316
  1148284
  1097446
  1180912
  1134107
GH71+CBM24+CBM24+CBM24
  1150363
GH71+CBM24+CBM24+CBM24+CBM24
  1098350
GH72
  207134
  1107559
  1180054
GH72+CBM43
  1159104
  1147190
  1088187
  1141113
  1220663
GH74+CBM1
  1116774
GH75
  190824
  1166746
GH76
  1223310
  1133379
  1160969
  1109081
  1159261
  1154021
  1184645
  1179056
  46606
  1141619
GH78
  1160525
  1148514
  1132057
  131668
  1180185
  1165677
  1126821
  1151059
  1134376
GH79
  1081417
  1115426
  1107007
GH81
  1162209
GH88
  1162120
GH92
  1227363
  1156074
  1185919
  1203497
  1168995
GH93
  1141589
GH95
  1185913
  1165908
GH105
  1141724
  1141591
GH114
  1188757
  1135970
GH125
  1187269
GH128
  1176491
  1146913
GH131
  1168783
GH132
  1042365
  1016650
GH135
  1185206
  1186633
GH135+GH135
  1119477
GH139
  178901
GH142
  1116444
GH171
  1155559
GH172
  1098087
GHnc
  1160360
  1187424
  1164521
  38059
  1121747
  1095196
  1168243
  1146364
GT1
  1173387
  1129970
  172165
  1157851
  1167341
  1168427
  1172695
  1096388
  37141
  1228418
  1159100
  1173297
  1158149
GT2
  1143346
  1125597
  1115313
  1174618
  1227672
  121183
  1173719
  1180669
  1153587
  1105099
  1169065
  1213726
  1208014
  1141222
  1186556
  1090918
GT3
  1023059
GT4
  1128903
  1115976
  1132308
  1103854
  1117516
  1106489
  1122585
  1128406
GT8
  1147296
  1096986
  1187925
  1125242
GT15
  1038150
  1141641
  1087806
GT20
  1080687
  1156210
  1120960
  1139489
  1105321
  1180293
GT21
  1120588
GT22
  129462
  1167126
  1158784
  1182228
GT24
  1184212
GT31
  1150734
  1206000
  1159803
GT32
  1086468
  1163420
  1134702
  1167840
  1182665
  1156945
  1125017
  43578
  1092568
  1181447
  1084751
  37920
GT33
  1129981
GT34
  1177731
  1183575
GT35
  1098508
GT39
  1112450
  1176655
  1144353
GT41
  1101448
GT48
  1098273
GT50
  1102862
GT57
  1165478
  1126795
GT58
  42720
GT59
  1105923
GT62
  1109905
  1163981
  1137960
GT66
  1176663
GT69
  1088468
  1156921
  1147378
  1122916
  1126393
  1146570
GT71
  1157411
  1163916
  1126645
  1170317
GT76
  1187089
  1188905
GT90
  1171126
  1113087
  1121524
GTnc
  1125217
  1085903
  1117777
  1185347
  1083218
  1091317
  1103765
  1127206
  1200431
  1138553
  181057
  1100035
  1163397
  1182084
  1158668
PL1
  1136270
  1154296
  1213151
  1219484
  1161674
  1164044
  1090563
PL4
  1223112
  1115401
PL27
  1080578
PL42
  1201933
CE1
  1163354
CE4
  45285
  1188295
CE5
  1161533
  1161065
  1144378
  1200349
  1223071
CE8
  1137796
  1111223
  1215756
CE9
  1091958
CE12
  1161094
  1187315
CE16
  1093210
  1184369
  1158698
CEnc
  1121491
  1181125
AA1
  1118013
  1208764
  1149507
  1156112
  1091154
  1140659
  1125363
  1142524
  1138907
  1150102
  1142844
  1182401
  1128510
  1134160
AA2
  1228351
  1126318
AA3
  1135983
  1143523
  1158003
  1168988
  1094919
  1084145
  1150573
  1145979
  1100008
  1128838
  51489
  1215233
  1153546
  1210246
  1132679
  1173668
  1225597
  1093521
  1156275
  1210369
  1091471
  1086114
  1084041
  1188056
  1111981
  1166449
  1187279
  1150849
  1084947
  1164437
  1139560
AA4
  1079445
AA6
  1101487
AA7
  1186619
  1118127
AA8+AA3
  1165686
AA9
  1187253
  1183023
  1150313
  1160728
AA9+CBM1
  1141585
  182430
  1183635
AA11
  1001171
  1183520
AA16
  1142698
AAnc
  39013
CBM1+GH6
  1102814
CBM14
  1183803
CBM18+CBM18+CBM18+GH18
  1165650
CBM18+CBM18+GH18
  1086727
  1160118
  1133825
CBM18+CE4+CBM18
  1096039
CBM18+GH16
  1134881
  1164138
CBM21
  1121806
CBM48
  53401
  134028
CBM48+GH13
  1161667
CBM50+CBM50
  1141168
  1178330
CBM50+CBM50+CBM18+GH18
  1158625
CBM50+CBM50+CBM50+CBM50
  1104721
  1095320
CBM50+CBM50+CBM50+CBM50+CBM50
  181794
CBM50+GH18
  1177639
CBM63
  1146142
CBM87+CE18
  1106945